# Cell wall organisation > hemicellulose > xylan > modification and degradation

Organism: Triticum turgidum
Source: MapMan bin assignment (PLAZA 5.0)

Cell wall organisation > hemicellulose > xylan > modification and degradation > O-acetyltransferase (RWA) (5):
TRITD1Av1G222470 TRITD1Bv1G219880 TRITD4Av1G059400 TRITD4Bv1G113110 TRITD4Bv1G190640

Cell wall organisation > hemicellulose > xylan > modification and degradation > xylan O-acetyltransferase (XOAT) (16):
TRITD1Av1G144290, TRITD1Bv1G136360, TRITD2Av1G020940, TRITD2Bv1G027910, TRITD3Av1G214380, TRITD3Bv1G197600, TRITD4Av1G053340, TRITD4Bv1G119860, TRITD5Av1G113870, TRITD5Av1G114850, TRITD5Av1G231090, TRITD5Av1G231100, TRITD5Bv1G094580, TRITD5Bv1G097620, TRITD5Bv1G230380, TRITD5Bv1G230410

Cell wall organisation > hemicellulose > xylan > modification and degradation > glucuronoxylan 4-O-methyltransferase (5):
TRITD7Av1G278920, TRITD5Bv1G168270, TRITD4Bv1G031160, TRITD5Av1G179190, TRITD4Av1G168490

Cell wall organisation > hemicellulose > xylan > modification and degradation > endo-beta-1,4-xylanase (10):
TRITD2Av1G034620, TRITD2Bv1G043710, TRITD3Av1G008780, TRITD3Av1G008790, TRITD3Bv1G011840, TRITD3Bv1G011870, TRITD4Av1G200650, TRITD5Av1G219770, TRITD5Av1G219840, TRITD5Bv1G217510

Identifier: 21.2.2.2
Parent bin: Cell wall organisation > hemicellulose > xylan
Child terms with annotated genes: Cell wall organisation > hemicellulose > xylan > modification and degradation > O-acetyltransferase (RWA) (5); Cell wall organisation > hemicellulose > xylan > modification and degradation > xylan O-acetyltransferase (XOAT) (16); Cell wall organisation > hemicellulose > xylan > modification and degradation > glucuronoxylan 4-O-methyltransferase (5); Cell wall organisation > hemicellulose > xylan > modification and degradation > endo-beta-1,4-xylanase (10)
